Glycine biosynthesis in Hallerella succinigenes

Class: Amino-acid biosynthesis. Proteins placed by automatic annotation (unreviewed entries).

Sub-pathway: glycine from L-serine
Step 1 of 1: glycine hydroxymethyltransferase (EC 2.1.2.1). Genes: glyA (BGX16_0114, A0A2M9A3A8)
  (6R)-5,10-methylene-5,6,7,8-tetrahydrofolate + glycine + H2O = (6S)-5,6,7,8-tetrahydrofolate + L-serine [RHEA:15481]
